# Pinene, camphor and geraniol degradation - Rubrobacter tropicus
KEGG pathway rub00907
Organism: Rubrobacter tropicus (Prokaryotes > Bacteria > Actinomycetota > Rubrobacter)
Derived from the reference map by orthology, which does not show that the pathway is active here.
Class: Metabolism > Metabolism of terpenoids and polyketides

## Reactions
* 3-Hydroxy-3-(4-methylpent-3-en-1-yl)glutaryl-CoA => 7-Methyl-3-oxo-6-octenoyl-CoA. 3-Hydroxy-3-(4-methylpent-3-en-1-yl)glutaryl-CoA <=> 7-Methyl-3-oxo-6-octenoyl-CoA + Acetate (R08090, EC 4.1.3.4). Catalysed by hydroxymethylglutaryl-CoA lyase: GBA63_11815.
* 7-Methyl-3-oxo-6-octenoyl-CoA => 5-Methylhex-4-enoyl-CoA. 7-Methyl-3-oxo-6-octenoyl-CoA + CoA <=> 5-Methylhex-4-enoyl-CoA + Acetyl-CoA (R08091, EC 2.3.1.16). Catalysed by acetyl-CoA acyltransferase: GBA63_13500.
* 5-Methyl-3-oxo-4-hexenoyl-CoA => 3-Methylcrotonyl-CoA. 5-Methyl-3-oxo-4-hexenoyl-CoA + CoA <=> 3-Methylcrotonyl-CoA + Acetyl-CoA (R08095, EC 2.3.1.16). Catalysed by acetyl-CoA acyltransferase: GBA63_13500.
